Pathway: D-Amino acid metabolism - Cryobacterium arcticum
KEGG pathway cart00470
Organism: Cryobacterium arcticum (Prokaryotes > Bacteria > Actinomycetota > Cryobacterium)
Projected from a reference pathway through KEGG orthologs, so not all of it need apply to this organism.
Class: Metabolism > Metabolism of other amino acids

[Reactions]
- L-Alanine <=> D-Alanine (R00401, EC 5.1.1.1). Catalysed by alanine racemase: PA27867_2914.
- D-Alanine => D-Alanyl-D-alanine. ATP + 2 D-Alanine <=> ADP + Orthophosphate + D-Alanyl-D-alanine (R01150, EC 6.3.2.4). Catalysed by D-alanine-D-alanine ligase: PA27867_2138, PA27867_3822.
- D-Glutamine => D-Glutamate. D-Glutamine + H2O <=> D-Glutamate + Ammonia (R01579, EC 3.5.1.2). Catalysed by glutaminase: PA27867_0214; phosphoribosylformylglycinamidine synthase subunit PurQ / glutaminase: PA27867_3227.
- D-Glutamate => UDP-N-acetylmuramoyl-L-alanyl-D-glutamate. ATP + UDP-N-acetylmuramoyl-L-alanine + D-Glutamate <=> ADP + Orthophosphate + UDP-N-acetylmuramoyl-L-alanyl-D-glutamate (R02783, EC 6.3.2.9). Catalysed by UDP-N-acetylmuramoylalanine--D-glutamate ligase: PA27867_1581.
- L-Glutamate <=> D-Glutamate (R00260, EC 5.1.1.3). Catalysed by glutamate racemase: PA27867_0938.
- LL-2,6-Diaminoheptanedioate <=> meso-2,6-Diaminoheptanedioate (R02735, EC 5.1.1.7). Catalysed by diaminopimelate epimerase: PA27867_1153.
- meso-2,6-Diaminoheptanedioate => L-Lysine. meso-2,6-Diaminoheptanedioate <=> L-Lysine + CO2 (R00451, EC 4.1.1.20). Catalysed by diaminopimelate decarboxylase: PA27867_0808.
